# Alanine, aspartate and glutamate metabolism - Abrus precatorius (Indian licorice)
KEGG pathway aprc00250
Organism: Abrus precatorius (Indian licorice) (Eukaryotes > Plants > Eudicots > Pea family)
Projected from a reference pathway through KEGG orthologs, so not all of it need apply to this organism.
Class: Metabolism > Amino acid metabolism

GABA (gamma-Aminobutyrate) shunt (module M00027, complete in this genome):
(1) L-Glutamate => 4-Aminobutanoate. L-Glutamate <=> 4-Aminobutanoate + CO2 (R00261, EC 4.1.1.15). Catalysed by glutamate decarboxylase: 113848487, 113849076, 113852073, 113854213, 113866995, 113868135.
(2) 4-Aminobutanoate <=> Succinate semialdehyde. 4-Aminobutanoate + Pyruvate <=> Succinate semialdehyde + L-Alanine (R10178, EC 2.6.1.96). Catalysed by 4-aminobutyrate---pyruvate transaminase: 113870019.
(3) Succinate semialdehyde => Succinate. Succinate semialdehyde + NAD+ + H2O <=> Succinate + NADH + H+ (R00713, EC 1.2.1.24). Catalysed by succinate-semialdehyde dehydrogenase, mitochondrial: 113854807.

Further reactions:
- L-Glutamate <=> Ammonia + 2-Oxoglutarate. L-Glutamate + NAD+ + H2O <=> 2-Oxoglutarate + Ammonia + NADH + H+ (R00243, EC 1.4.1.3). Catalysed by glutamate dehydrogenase (NAD(P)+): 113850001, 113860724, 113867415, 113868507.
- L-Glutamine + 2-Oxoglutarate => L-Glutamate. 2 L-Glutamate + NAD+ <=> L-Glutamine + 2-Oxoglutarate + NADH + H+ (R00093, EC 1.4.1.14). Catalysed by glutamate synthase (NADH): 113850812.
- L-Glutamate <=> Ammonia + 2-Oxoglutarate. L-Glutamate + NADP+ + H2O <=> 2-Oxoglutarate + Ammonia + NADPH + H+ (R00248, EC 1.4.1.3, 1.4.1.4). Catalysed by glutamate dehydrogenase (NAD(P)+): 113850001, 113860724, 113867415, 113868507; glutamate dehydrogenase (NADP+): 113849092, 113854818.
- L-Glutamate => L-Glutamine. ATP + L-Glutamate + Ammonia <=> ADP + Orthophosphate + L-Glutamine (R00253, EC 6.3.1.2). Catalysed by glutamine synthetase: 113847015, 113849686, 113863316, 113867534.
- L-Glutamine => Ammonia + L-Glutamate. L-Glutamine + H2O <=> L-Glutamate + Ammonia (R00256, EC 6.3.5.5). Catalysed by carbamoyl-phosphate synthase large subunit: 113853936; carbamoyl-phosphate synthase small subunit: 113869693.
- L-Glutamine => Carbamoyl phosphate. 2 ATP + L-Glutamine + HCO3- + H2O <=> 2 ADP + Orthophosphate + L-Glutamate + Carbamoyl phosphate (R00575, EC 6.3.5.5). Catalysed by carbamoyl-phosphate synthase large subunit: 113853936; carbamoyl-phosphate synthase small subunit: 113869693.
- 2-Oxoglutaramate => 2-Oxoglutarate. 2-Oxoglutaramate + H2O <=> 2-Oxoglutarate + Ammonia (R00269, EC 3.5.1.3). Catalysed by omega-amidase: 113864971.
- L-Glutamine => D-Glucosamine 6-phosphate. L-Glutamine + D-Fructose 6-phosphate <=> L-Glutamate + D-Glucosamine 6-phosphate (R00768, EC 2.6.1.16). Catalysed by glutamine---fructose-6-phosphate transaminase (isomerizing): 113860661.
- L-Glutamine => 5-Phosphoribosylamine. 5-Phosphoribosylamine + Diphosphate + L-Glutamate <=> L-Glutamine + 5-Phospho-alpha-D-ribose 1-diphosphate + H2O (R01072, EC 2.4.2.14). Catalysed by amidophosphoribosyltransferase: 113864735, 113865151.
- (S)-1-Pyrroline-5-carboxylate <=> L-Glutamate. (S)-1-Pyrroline-5-carboxylate + NAD+ + 2 H2O <=> L-Glutamate + NADH + H+ (R00707, EC 1.2.1.88). Catalysed by 1-pyrroline-5-carboxylate dehydrogenase: 113846979.
- (S)-1-Pyrroline-5-carboxylate <=> L-Glutamate. (S)-1-Pyrroline-5-carboxylate + NADP+ + 2 H2O <=> L-Glutamate + NADPH + H+ (R00708, EC 1.2.1.88). Catalysed by 1-pyrroline-5-carboxylate dehydrogenase: 113846979.
- L-Alanine <=> Pyruvate. L-Alanine + 2-Oxoglutarate <=> Pyruvate + L-Glutamate (R00258, EC 2.6.1.2). Catalysed by alanine transaminase: 113848993; glutamate--glyoxylate aminotransferase: 113869499.
- L-Alanine => Pyruvate. L-Alanine + Glyoxylate <=> Pyruvate + Glycine (R00369, EC 2.6.1.44). Catalysed by alanine-glyoxylate transaminase / (R)-3-amino-2-methylpropionate-pyruvate transaminase: 113849699, 113849938, 113851640, 113863270, 113873831; alanine-glyoxylate transaminase / serine-glyoxylate transaminase / serine-pyruvate transaminase: 113855732; glutamate--glyoxylate aminotransferase: 113869499.
- 2-Oxosuccinamate => Oxaloacetate. 2-Oxosuccinamate + H2O <=> Oxaloacetate + Ammonia (R00348, EC 3.5.1.3). Catalysed by omega-amidase: 113864971.
- L-Aspartate <=> Oxaloacetate. L-Aspartate + 2-Oxoglutarate <=> Oxaloacetate + L-Glutamate (R00355, EC 2.6.1.1). Catalysed by aspartate aminotransferase, chloroplastic: 113845856; aspartate aminotransferase, cytoplasmic: 113864525; aspartate aminotransferase, mitochondrial: 113850968, 113857951.
- L-Aspartate => Oxaloacetate. L-Aspartate + H2O + Oxygen <=> Oxaloacetate + Ammonia + Hydrogen peroxide (R00357, EC 1.4.3.16). Catalysed by L-aspartate oxidase: 113866975.
- L-Asparagine => L-Aspartate. L-Asparagine + H2O <=> L-Aspartate + Ammonia (R00485, EC 3.5.1.1). Catalysed by L-asparaginase / beta-aspartyl-peptidase: 113846033, 113846972, 113852957, 113865010, 113865559.
- L-Aspartate <=> L-Asparagine. ATP + L-Aspartate + L-Glutamine + H2O <=> AMP + Diphosphate + L-Asparagine + L-Glutamate (R00578, EC 6.3.5.4). Catalysed by asparagine synthase (glutamine-hydrolysing): 113846003, 113849759, 113851461.
- L-Aspartate => N6-(1,2-Dicarboxyethyl)-AMP. GTP + IMP + L-Aspartate <=> GDP + Orthophosphate + N6-(1,2-Dicarboxyethyl)-AMP (R01135, EC 6.3.4.4). Catalysed by adenylosuccinate synthase: 113861689.
- N6-(1,2-Dicarboxyethyl)-AMP => Fumarate. N6-(1,2-Dicarboxyethyl)-AMP <=> Fumarate + AMP (R01083, EC 4.3.2.2). Catalysed by adenylosuccinate lyase: 113846612.
- L-Aspartate => N-Carbamoyl-L-aspartate. Carbamoyl phosphate + L-Aspartate <=> Orthophosphate + N-Carbamoyl-L-aspartate (R01397, EC 2.1.3.2). Catalysed by aspartate carbamoyltransferase catalytic subunit: 113847462, 113858291.
- L-Aspartate => N-(L-Arginino)succinate. ATP + L-Citrulline + L-Aspartate <=> AMP + Diphosphate + N-(L-Arginino)succinate (R01954, EC 6.3.4.5). Catalysed by argininosuccinate synthase: 113850091.
- N-(L-Arginino)succinate => Fumarate. N-(L-Arginino)succinate <=> Fumarate + L-Arginine (R01086, EC 4.3.2.1). Catalysed by argininosuccinate lyase: 113872644.

Compounds on the reference map, across all species:
Ammonia; Pyruvate; L-Glutamate; 2-Oxoglutarate; Oxaloacetate; L-Alanine; Succinate; L-Aspartate; L-Glutamine; Fumarate; L-Asparagine; Citrate; Carbamoyl phosphate; Succinate semialdehyde; 4-Aminobutanoate; D-Glucosamine 6-phosphate; D-Aspartate; N-Carbamoyl-L-aspartate; 2-Oxoglutaramate; N-Acetyl-L-aspartate; 2-Oxosuccinamate; 5-Phosphoribosylamine; N-(L-Arginino)succinate; N6-(1,2-Dicarboxyethyl)-AMP; (S)-1-Pyrroline-5-carboxylate; N-Acetylaspartylglutamate; beta-Citryl-L-glutamate; N-Acetylaspartylglutamylglutamate

Modules complete in this genome:
- GABA (gamma-Aminobutyrate) shunt (M00027)

Related pathways:
- Glycolysis / Gluconeogenesis; Citrate cycle (TCA cycle); Arginine biosynthesis; Purine metabolism; Pyrimidine metabolism; Glycine, serine and threonine metabolism; Monobactam biosynthesis; Lysine biosynthesis; Arginine and proline metabolism; Histidine metabolism; beta-Alanine metabolism; Cyanoamino acid metabolism; D-Amino acid metabolism; Glutathione metabolism; Amino sugar and nucleotide sugar metabolism; Pyruvate metabolism; Glyoxylate and dicarboxylate metabolism; Butanoate metabolism; C5-Branched dibasic acid metabolism; Nicotinate and nicotinamide metabolism; Pantothenate and CoA biosynthesis; Porphyrin metabolism; Nitrogen metabolism
